One subsystem of AGORA2 Coprococcus eutactus ERR1022346, a genome-scale metabolic model of Coprococcus eutactus ERR1022346, version 2.01: 17 reactions and 13 genes.

1. Alpha-Amylase, Extracellular (Strch1 -> Strch2)
   8 H2O + starch, structure 1 (1,6-{7[1,4-Glc], 4[1,4-Glc]}) => 8 D-glucose + starch, structure 2 (1,6-{2[1,4-Glc], [1,4-Glc]})  (extracellular space)
   MetaNetX MNXR95832

2. Oligo-1, 6-Glucosidase (Strch2 ->Strch3), Extracellular
   H2O + starch, structure 2 (1,6-{2[1,4-Glc], [1,4-Glc]}) => D-glucose + Maltose  (extracellular space)
   MetaNetX MNXR102084

3. 1,4-beta-D-Glucan glucohydrolase, EC 3.2.1.21
   cellobiose + H2O => 2 D-glucose  (cytosol)
   Genes: ERR1022346.contigs.RAST.CDS.509 or ERR1022346.contigs.RAST.CDS.519 or ERR1022346.contigs.RAST.CDS.900
   MetaNetX MNXR6106

4. beta-glucosidase (methyl-alpha-D-glucoside), EC 3.2.1.21
   H2O + alpha-Methyl-D-glucoside <=> D-glucose + methanol  (cytosol)
   Genes: ERR1022346.contigs.RAST.CDS.509 or ERR1022346.contigs.RAST.CDS.900 or ERR1022346.contigs.RAST.CDS.519
   MetaNetX MNXR94312

5. beta-glucosidase, EC 3.2.1.21
   H2O + beta-Methylglucoside <=> D-glucose + methanol  (cytosol)
   Genes: ERR1022346.contigs.RAST.CDS.900 or ERR1022346.contigs.RAST.CDS.519 or ERR1022346.contigs.RAST.CDS.509
   MetaNetX MNXR94313

6. beta-fructofuranosidase, EC 3.2.1.26
   H2O + Sucrose 6-phosphate => D-Fructose + D-Glucose 6-phosphate  (cytosol)
   Genes: ERR1022346.contigs.RAST.CDS.1383 or ERR1022346.contigs.RAST.CDS.2062
   MetaNetX MNXR82862

7. glycogen synthase (ADPGlc), EC 2.4.1.21
   ADP alpha-D-glucoside(2-) => ADP + Glycogen + H+  (cytosol)
   Genes: ERR1022346.contigs.RAST.CDS.1015
   MetaNetX MNXR80378

8. glycogen phosphorylase
   Glycogen + phosphate => D-Glucose 1-phosphate  (cytosol)
   Genes: ERR1022346.contigs.RAST.CDS.1471 or ERR1022346.contigs.RAST.CDS.1804
   MetaNetX MNXR93939

9. maltose-6-phosphate hydrolase, EC 3.2.1.122
   H2O + Maltose 6-phosphate => D-Glucose 6-phosphate + D-glucose  (cytosol)
   MetaNetX MNXR93691

10. Maltodextrin Glucosidase (Maltotriose), EC 3.2.1.20
   H2O + maltotriose => D-glucose + Maltose  (cytosol)
   MetaNetX MNXR101619

11. Amylomaltase (maltotriose), EC 2.4.1.25
   Maltose + maltotriose => D-glucose + Maltotetraose  (cytosol)
   Genes: ERR1022346.contigs.RAST.CDS.1777 or ERR1022346.contigs.RAST.CDS.351
   MetaNetX MNXR94163

12. Amylomaltase (maltotetraose), EC 2.4.1.25
   Maltose + Maltotetraose => D-glucose + maltopentaose  (cytosol)
   Genes: ERR1022346.contigs.RAST.CDS.1777 or ERR1022346.contigs.RAST.CDS.351
   MetaNetX MNXR94164

13. Amylomaltase (maltopentaose), EC 2.4.1.25
   Maltose + maltopentaose => D-glucose + Maltohexaose  (cytosol)
   Genes: ERR1022346.contigs.RAST.CDS.1777 or ERR1022346.contigs.RAST.CDS.351
   MetaNetX MNXR94165

14. Amylomaltase (maltohexaose), EC 2.4.1.25
   Maltose + Maltohexaose => D-glucose + maltoheptaose  (cytosol)
   Genes: ERR1022346.contigs.RAST.CDS.351 or ERR1022346.contigs.RAST.CDS.1777
   MetaNetX MNXR94166

15. Alpha-Glucosidase, EC 3.2.1.20
   H2O + Maltose => 2 D-glucose  (cytosol)
   Genes: ERR1022346.contigs.RAST.CDS.271
   KEGG R00028; MetaNetX MNXR101350

16. maltose trehalose isomerase, EC 5.4.99.16
   Trehalose <=> Maltose  (cytosol)
   Genes: ERR1022346.contigs.RAST.CDS.2845 or ERR1022346.contigs.RAST.CDS.260
   MetaNetX MNXR3648

17. pullulane hydrolysis by alpha-1,6 pullulanase and alpha-amylase, EC 3.2.1.41
   399 H2O + pullulan (n=1200 repeat units, alpha-1,4 and alph-1,6 bounds) => 400 maltotriose  (extracellular space)

Genes: ERR1022346.contigs.RAST.CDS.1777, ERR1022346.contigs.RAST.CDS.351, ERR1022346.contigs.RAST.CDS.509, ERR1022346.contigs.RAST.CDS.519, ERR1022346.contigs.RAST.CDS.900, ERR1022346.contigs.RAST.CDS.1383, ERR1022346.contigs.RAST.CDS.2062, ERR1022346.contigs.RAST.CDS.1471, ERR1022346.contigs.RAST.CDS.1804, ERR1022346.contigs.RAST.CDS.1015, ERR1022346.contigs.RAST.CDS.271, ERR1022346.contigs.RAST.CDS.2845, ERR1022346.contigs.RAST.CDS.260

Subsystem: Starch and sucrose metabolism